Molybdopterin biosynthesis in Paenibacillus beijingensis

Class: Cofactor biosynthesis. Proteins placed by automatic annotation (unreviewed entries).

Member: molybdopterin molybdotransferase (EC 2.10.1.1). Genes: VN24_03975 (A0A0D5NG19), VN24_17535 (A0A0D5NL00)
  adenylyl-molybdopterin + molybdate = Mo-molybdopterin + AMP + H(+) [RHEA:35047]
Member: GTP 3',8-cyclase (EC 4.1.99.22). Genes: moaA (VN24_18280, A0A0D5NMM0)
  GTP + AH2 + S-adenosyl-L-methionine = (8S)-3',8-cyclo-7,8-dihydroguanosine 5'-triphosphate + 5'-deoxyadenosine + L-methionine + A + H(+) [RHEA:49576]
Member: cyclic pyranopterin monophosphate synthase (EC 4.6.1.17). Genes: moaC (VN24_03985, A0A0D5NG77)
  (8S)-3',8-cyclo-7,8-dihydroguanosine 5'-triphosphate = cyclic pyranopterin phosphate + diphosphate [RHEA:49580]
Other members. Genes: VN24_03980 (A0A0D5NQE1)
